A KEGG organism pathway
Organism: Paenibacillus vortex (Prokaryotes > Bacteria > Bacilli > Paenibacillus)
The steps and any description are KEGG's general ones. This genome's genes are matched to them by orthology.

Reactions
  trans,trans-Farnesyl diphosphate => Presqualene diphosphate. 2 trans,trans-Farnesyl diphosphate <=> Diphosphate + Presqualene diphosphate (R00702, EC 2.5.1.21). Catalysed by farnesyl-diphosphate farnesyltransferase: PVOR_18054.
  Presqualene diphosphate => Squalene. Presqualene diphosphate + NADPH + H+ <=> Diphosphate + Squalene + NADP+ (R02872, EC 2.5.1.21). Catalysed by farnesyl-diphosphate farnesyltransferase: PVOR_18054.

The pathway described above: Sesquiterpenoid and triterpenoid biosynthesis - Paenibacillus vortex
KEGG pathway pvo00909
Class: Metabolism > Metabolism of terpenoids and polyketides
